Organism: Pelagerythrobacter marensis KCTC 22370, genome GCF_001028625.1 (Alphaproteobacteria); 5 of 7 orthologous groups of one pathway present.

- SsuD, Pyrimidine monooxygenase RutA (COG2141; EC 1.14.99.46): AM2010_RS11855 (WP_047807243.1, 326 aa)
  (1) uracil + FMNH2 + NADH + O2 = (Z)-3-ureidoacrylate + FMN + NAD(+) + H2O + H(+). (2) thymine + FMNH2 + NADH + O2 = (Z)-2-methylureidoacrylate + FMN + NAD(+) + H2O + H(+)
- RidA, Enamine deaminase RidA (COG0251; EC 3.5.99.10): AM2010_RS02340 (WP_047805705.1, 121 aa), AM2010_RS09230 (WP_047806815.1, 132 aa), AM2010_RS10305 (WP_047806986.1, 152 aa), AM2010_RS12200 (WP_047807300.1, 134 aa)
  (1) 2-iminobutanoate + H2O = 2-oxobutanoate + NH4(+). (2) 2-iminopropanoate + H2O = pyruvate + NH4(+)
- NfnB, Malonic semialdehyde reductase (COG0778; EC 1.1.1.298): AM2010_RS04080 (WP_236699400.1, 221 aa), AM2010_RS07525 (WP_047806547.1, 225 aa), AM2010_RS07685 (WP_047806575.1, 206 aa)
  3-hydroxypropanoate + NADP(+) = 3-oxopropanoate + NADPH + H(+)
- YdfG, 3-hydroxy acid dehydrogenase (COG4221; 1.1.1.298;EC 1.1.1.381): AM2010_RS02105 (WP_047805668.1, 268 aa), AM2010_RS10535 (WP_047807024.1, 250 aa)
  3-hydroxypropanoate + NADP(+) = 3-oxopropanoate + NADPH + H(+); L-allo-threonine + NADP(+) = aminoacetone + CO2 + NADPH
- RutF, NADH-flavin reductase (COG1853; EC 1.5.1.42): AM2010_RS12820 (WP_047807404.1, 204 aa)
  FMNH2 + NAD(+) = FMN + NADH + 2 H(+)
Not found in this genome: PncA (COG1335), UraA (COG2233)

Pathway or system: Pyrimidine degradation.
